IMP biosynthesis via de novo pathway in Sphingomonas montanisoli

Class: Purine metabolism. Proteins placed by automatic annotation (unreviewed entries).

Sub-pathway: IMP from 5-formamido-1-(5-phospho-D-ribosyl)imidazole-4-carboxamide
Step 1 of 1: IMP cyclohydrolase (EC 3.5.4.10); phosphoribosylaminoimidazolecarboxamide formyltransferase (EC 2.1.2.3). Genes: purH (FYJ91_14080, A0A5D9C2J8)
  IMP + H2O = 5-formamido-1-(5-phospho-D-ribosyl)imidazole-4-carboxamide [RHEA:18445]
  (6R)-10-formyltetrahydrofolate + 5-amino-1-(5-phospho-beta-D-ribosyl)imidazole-4-carboxamide = 5-formamido-1-(5-phospho-D-ribosyl)imidazole-4-carboxamide + (6S)-5,6,7,8-tetrahydrofolate [RHEA:22192]

Sub-pathway: N(1)-(5-phospho-D-ribosyl)glycinamide from 5-phospho-alpha-D-ribose 1-diphosphate
Step 1 of 2: amidophosphoribosyltransferase (EC 2.4.2.14). Genes: purF (FYJ91_00500, A0A5D9C9S8)
  5-phospho-beta-D-ribosylamine + L-glutamate + diphosphate = 5-phospho-alpha-D-ribose 1-diphosphate + L-glutamine + H2O [RHEA:14905]
Step 2 of 2: phosphoribosylamine--glycine ligase (EC 6.3.4.13). Genes: purD (FYJ91_15165, A0A5D9C3M3)
  5-phospho-beta-D-ribosylamine + glycine + ATP = N(1)-(5-phospho-beta-D-ribosyl)glycinamide + ADP + phosphate + H(+) [RHEA:17453]

Sub-pathway: N(2)-formyl-N(1)-(5-phospho-D-ribosyl)glycinamide from N(1)-(5-phospho-D-ribosyl)glycinamide (10-formyl THF route)
Step 1 of 1: phosphoribosylglycinamide formyltransferase 1 (EC 2.1.2.2). Genes: purN (FYJ91_17430, A0A5D9C069)
  N(1)-(5-phospho-beta-D-ribosyl)glycinamide + (6R)-10-formyltetrahydrofolate = N(2)-formyl-N(1)-(5-phospho-beta-D-ribosyl)glycinamide + (6S)-5,6,7,8-tetrahydrofolate + H(+) [RHEA:15053]

Sub-pathway: 5-amino-1-(5-phospho-D-ribosyl)imidazole from N(2)-formyl-N(1)-(5-phospho-D-ribosyl)glycinamide
Step 1 of 2: phosphoribosylformylglycinamidine synthase (EC 6.3.5.3). Genes: purL (FYJ91_20375, A0A5D9BXS7), purS (FYJ91_14095, A0A5D9C7V7)
  N(2)-formyl-N(1)-(5-phospho-beta-D-ribosyl)glycinamide + L-glutamine + ATP + H2O = 2-formamido-N(1)-(5-O-phospho-beta-D-ribosyl)acetamidine + L-glutamate + ADP + phosphate + H(+) [RHEA:17129]
Step 1 of 2: phosphoribosylformylglycinamidine synthase (EC 6.3.5.3); glutaminase (EC 3.5.1.2). Genes: purQ (FYJ91_14100, A0A5D9C4F6)
  N(2)-formyl-N(1)-(5-phospho-beta-D-ribosyl)glycinamide + L-glutamine + ATP + H2O = 2-formamido-N(1)-(5-O-phospho-beta-D-ribosyl)acetamidine + L-glutamate + ADP + phosphate + H(+) [RHEA:17129]
  L-glutamine + H2O = L-glutamate + NH4(+) [RHEA:15889]
Step 2 of 2: phosphoribosylformylglycinamidine cyclo-ligase (EC 6.3.3.1). Genes: purM (FYJ91_17435, A0A5D9C1G9)
  2-formamido-N(1)-(5-O-phospho-beta-D-ribosyl)acetamidine + ATP = 5-amino-1-(5-phospho-beta-D-ribosyl)imidazole + ADP + phosphate + H(+) [RHEA:23032]

Sub-pathway: 5-amino-1-(5-phospho-D-ribosyl)imidazole-4-carboxylate from 5-amino-1-(5-phospho-D-ribosyl)imidazole (N5-CAIR route)
Step 1 of 2: 5-(carboxyamino)imidazole ribonucleotide synthase (EC 6.3.4.18). Genes: purK (FYJ91_15100, A0A5D9C4X1)
  5-amino-1-(5-phospho-beta-D-ribosyl)imidazole + hydrogencarbonate + ATP = 5-carboxyamino-1-(5-phospho-D-ribosyl)imidazole + ADP + phosphate + 2 H(+) [RHEA:19317]
Step 2 of 2: 5-(carboxyamino)imidazole ribonucleotide mutase (EC 5.4.99.18). Genes: purE (FYJ91_15095, A0A5D9C433)
  5-carboxyamino-1-(5-phospho-D-ribosyl)imidazole + H(+) = 5-amino-1-(5-phospho-D-ribosyl)imidazole-4-carboxylate [RHEA:13193]

Sub-pathway: 5-amino-1-(5-phospho-D-ribosyl)imidazole-4-carboxamide from 5-amino-1-(5-phospho-D-ribosyl)imidazole-4-carboxylate
Step 1 of 2: phosphoribosylaminoimidazolesuccinocarboxamide synthase (EC 6.3.2.6). Genes: purC (FYJ91_09305, A0A5D9C8P5)
  5-amino-1-(5-phospho-D-ribosyl)imidazole-4-carboxylate + L-aspartate + ATP = (2S)-2-[5-amino-1-(5-phospho-beta-D-ribosyl)imidazole-4-carboxamido]succinate + ADP + phosphate + 2 H(+) [RHEA:22628]
Step 2 of 2: adenylosuccinate lyase (EC 4.3.2.2). Genes: FYJ91_17305 (A0A5D9C155)
  (2S)-2-[5-amino-1-(5-phospho-beta-D-ribosyl)imidazole-4-carboxamido]succinate = 5-amino-1-(5-phospho-beta-D-ribosyl)imidazole-4-carboxamide + fumarate [RHEA:23920]
  N(6)-(1,2-dicarboxyethyl)-AMP = fumarate + AMP [RHEA:16853]

Sub-pathway: formate from 10-formyl-5,6,7,8-tetrahydrofolate
Step 1 of 1: formyltetrahydrofolate deformylase (EC 3.5.1.10). Genes: purU (FYJ91_16885, A0A5D9BZV6)
  (6R)-10-formyltetrahydrofolate + H2O = (6S)-5,6,7,8-tetrahydrofolate + formate + H(+) [RHEA:19833]
